EMBL GEMs Aestuariivita atlantica 22II S11 z3: Galactose metabolism
Organism: Aestuariivita atlantica 22II S11 z3
3 reactions.
The model file names no subsystems; reactions are grouped by the subsystem or pathway that their identifiers have in BiGG, VMH, KEGG or MetaCyc, so a group may be only a fragment of its pathway.

- Alpha-D-Galactose 1-phosphate + H+ + UTP <-> Diphosphate + UDPgalactose in the cytosol. Galactose 1 phosphate uridylyltransferase (EC 2.7.7.64), no gene assigned.
- H2O + Tryptophanyl-beta-D-glucuronide -> D-Glucuronate + H+ + L-Tryptophan in the cytosol. Beta-glucuronidase (tryptophanyl), no gene assigned.
- L-Tryptophan + UDP-D-glucuronate <-> UDP + Tryptophanyl-beta-D-glucuronide in the cytosol. Glucuronosyltransferase (tryptophanyl), no gene assigned.